Sulfur relay system - Mycolicibacterium poriferae
KEGG pathway mpof04122
Organism: Mycolicibacterium poriferae (Prokaryotes > Bacteria > Actinomycetota > Mycolicibacterium)
Projected from a reference pathway through KEGG orthologs, so not all of it need apply to this organism.
Class: Genetic Information Processing > Folding, sorting and degradation

Ubiquitin and ubiquitin-like proteins (Ubls) are signalling messengers that control many cellular functions, such as cell proliferation, apoptosis, and DNA repair. It is suggested that Ub-protein modification evolved from prokaryotic sulfurtransfer systems. Molybdenum cofactor (Moco) and thiamin are sulfur-containing cofactors whose biosynthesis includes a key sulfur transfer step that uses unique sulfur carrier proteins, MoaD and ThiS. Ubiquitin, MoaD, and ThiS are all structurally related proteins whose C-termini are activated through adenylation by homologous E1-like enzymes. s2T biosynthesis may share similar chemistry with Moco and thiamin synthesis. In Saccharomyces cerevisiae, Urm1 and Uba4 function as part of a ubl protein conjugation system, though they have sequence homology to bacterial sulfur-transfer enzymes and the ability to function in sulfur transfer.

Interactions and regulation (reference wiring, genes placed by orthology):
  MPOR_24350 [iscS] activates sseA/MPOR_52140 [TST]/MPOR_54160 [TST].
  cysO/MPOR_51580 [moaD] binds MPOR_20880 [moeZR].
  cysO/MPOR_51580 [moaD] activates moaE.
  MPOR_24350 [iscS] activates MPOR_20880 [moeZR].

Genes:
  MPOR_24350: cysteine desulfurase [K04487; EC 2.8.1.7]
  sseA (MPOR_19270): sulfurtransferase [K01011; EC 2.8.1.1, 2.8.1.2]
  MPOR_52140: putative thiosulfate sulfurtransferase [K01011; EC 2.8.1.1, 2.8.1.2]
  MPOR_54160: sulfurtransferase [K01011; EC 2.8.1.1, 2.8.1.2]
  mnmA (MPOR_24360): tRNA-specific 2-thiouridylase MnmA [K00566; EC 2.8.1.13]
  moaE (MPOR_51610): molybdenum cofactor biosynthesis protein MoaE [K03635; EC 2.8.1.12]
  moaA2 (MPOR_51570): GTP 3',8-cyclase 2 [K03639; EC 4.1.99.22]
  cysO (MPOR_43890): sulfur carrier protein CysO [K03636]
  MPOR_51580: molybdopterin synthase sulfur carrier subunit [K03636]
  MPOR_20880: adenylyltransferase/sulfurtransferase MoeZ [K21147; EC 2.7.7.80, 2.7.7.-, 2.8.1.11, 2.8.1.-]
  moaC (MPOR_51630): cyclic pyranopterin monophosphate synthase accessory protein [K03637; EC 4.6.1.17]
  thiS (MPOR_10510): thiamine biosynthesis protein ThiS [K03154]
  cysM (MPOR_43880): cysteine synthase B [K21148; EC 2.5.1.113]
  MPOR_43900: hypothetical protein [K21140; EC 3.13.1.6]
